DNA replication in [Clostridium] leptum DSM 753

Class: Genetic information processing. Proteins placed by automatic annotation (unreviewed entries).

Member: ribonucleoside-diphosphate reductase (EC 1.17.4.1). Genes: CH238_10080 (A0A855A4T3)
  a 2'-deoxyribonucleoside 5'-diphosphate + [thioredoxin]-disulfide + H2O = a ribonucleoside 5'-diphosphate + [thioredoxin]-dithiol [RHEA:23252]
